Organism: Eggerthella guodeyinii. Proteins placed by automatic annotation (unreviewed entries).

Sub-pathway: CoA from (R)-pantothenate
Step 1 of 5: pantothenate kinase (EC 2.7.1.33). Genes: coaX (GJG86_03065, A0A6N7RJQ0), coaX (GJG86_01720, A0A6N7RJS1)
  (R)-pantothenate + ATP = (R)-4'-phosphopantothenate + ADP + H(+) [RHEA:16373]
Step 3 of 5: phosphopantothenoylcysteine decarboxylase (EC 4.1.1.36); phosphopantothenate--cysteine ligase (CTP) (EC 6.3.2.5). Genes: coaBC (GJG86_00865, A0A6N7RID9)
  N-[(R)-4-phosphopantothenoyl]-L-cysteine + H(+) = (R)-4'-phosphopantetheine + CO2 [RHEA:16793]
  (R)-4'-phosphopantothenate + L-cysteine + CTP = N-[(R)-4-phosphopantothenoyl]-L-cysteine + CMP + diphosphate + H(+) [RHEA:19397]
Step 4 of 5: pantetheine-phosphate adenylyltransferase (EC 2.7.7.3). Genes: coaD (GJG86_11930, A0A6N7RPL9)
  (R)-4'-phosphopantetheine + ATP + H(+) = 3'-dephospho-CoA + diphosphate [RHEA:19801]
Step 5 of 5: dephospho-CoA kinase (EC 2.7.1.24). Genes: coaE (GJG86_06755, A0A6N7RMX8)
  3'-dephospho-CoA + ATP = ADP + CoA + H(+) [RHEA:18245]

Pathway: coenzyme A biosynthesis (cofactor biosynthesis) in Eggerthella guodeyinii.
